# Cell wall organisation > pectin > rhamnogalacturonan II > biosynthesis > 2-keto-3-deoxymanno-octulosonic acid (KDO) biosynthesis > KDO-8-phosphate synthase

Organism: Trochodendron aralioides
Source: MapMan bin assignment (PLAZA 5.0)

Genes assigned to this bin (1):
- TAR636G3127

Identifier: 21.3.3.1.2.2
Parent bin: Cell wall organisation > pectin > rhamnogalacturonan II > biosynthesis > 2-keto-3-deoxymanno-octulosonic acid (KDO) biosynthesis
